Pathway: Cytokine-cytokine receptor interaction - Artibeus jamaicensis (Jamaican fruit-eating bat)
KEGG pathway ajm04060
Organism: Artibeus jamaicensis (Jamaican fruit-eating bat) (Eukaryotes > Animals > Mammals > Chiroptera)
Genes are placed on KEGG's reference pathway by orthology. The organism may not use every step.
Class: Environmental Information Processing > Signaling molecules and interaction

Cytokines are soluble extracellular proteins or glycoproteins that are crucial intercellular regulators and mobilizers of cells engaged in innate as well as adaptive inflammatory host defenses, cell growth, differentiation, cell death, angiogenesis, and development and repair processes aimed at the restoration of homeostasis. Cytokines are released by various cells in the body, usually in response to an activating stimulus, and they induce responses through binding to specific receptors on the cell surface of target cells. Cytokines can be grouped by structure into different families and their receptors can likewise be grouped.

## Interactions and regulation (reference wiring, genes placed by orthology)
* Key: -> activation, -| inhibition, => induced expression, =| repressed expression, --- binding, -+- dissociation, ..> indirect effect, -/- lost interaction, ... state change.
* IL6 -> the complex of IL6ST + IL6R
* 119058844 [IFNA] group (119058844 [IFNA], 119045866 [IFNA], 119045867 [IFNA], 119056303 [IFNA], 119049818 [IFNA]) -> the complex of IFNAR2 + IFNAR1
* TNF -> TNFRSF1A; TNFRSF1B
* CCL1 -> CCR8; ACKR4
* CCL25 -> CCR9; ACKR4
* CCL19 -> ACKR4; CCR7
* CCL21 -> ACKR4; CCR7
* 119061590 [CCL3]/119062643 [CCL3] -> 119037678 [CCR5]
* 119061559 [CCL4]/119061574 [CCL4]/119062572 [CCL4] -> 119037678 [CCR5]
* 119059310 [CXCL1_2_3]/119052818 [CXCL1_2_3] -> CXCR1; 119039529 [CXCR2]
* 119052841 [CXCL5_6] -> CXCR1; 119039529 [CXCR2]
* CXCL8/119052819 [IL8] -> CXCR1; 119039529 [CXCR2]
* IL2 -> the complex of IL2RG + IL2RB + IL2RA; the complex of IL2RG + IL2RB
* IL4 -> IL2RG
* IL7 -> the complex of IL7R + IL2RG
* IL11 -> the complex of GALT + IL6ST
* IL12B -> the complex of IL12RB2 + IL12RB1
* IL23A -> the complex of IL12RB1 + IL23R
* IFNB1 -> the complex of IFNAR2 + IFNAR1
* 119043283 [IFNW] group (119043283 [IFNW], 119056300 [IFNW], 119049817 [IFNW], 119049820 [IFNW]) -> the complex of IFNAR2 + IFNAR1
* IFNK -> the complex of IFNAR2 + IFNAR1
* IFNE -> the complex of IFNAR2 + IFNAR1
* IFNG -> the complex of IFNGR2 + IFNGR1
* LTA -> TNFRSF1A; TNFRSF1B; LTBR; TNFRSF14
* LTB -> LTBR
* TNFSF14 -> LTBR; TNFRSF14; TNFRSF6B
* FASLG -> TNFRSF6B; FAS
* TGFB1 is linked to the complex of TGFBR1 + TGFBR2 (relation type not given)
* TGFB2 is linked to the complex of TGFBR1 + TGFBR2 (relation type not given)
* TGFB3 is linked to the complex of TGFBR1 + TGFBR2 and the complex of ACVRL1 + TGFBR2 (relation type not given)
* GDF15 is linked to TGFBR2 (relation type not given)
* BMP2 -> the complex of BMPR1A + ACVR2A; the complex of BMPR1A + ACVR2B; the complex of BMPR1A + BMPR2; the complex of ACVR2A + BMPR1B; the complex of BMPR1B + ACVR2B; the complex of BMPR2 + BMPR1B
* BMP4 -> the complex of BMPR1A + ACVR2A; the complex of BMPR1A + ACVR2B; the complex of BMPR1A + BMPR2; the complex of ACVR2A + BMPR1B; the complex of BMPR1B + ACVR2B; the complex of BMPR2 + BMPR1B
* GDF5 -> the complex of BMPR1A + ACVR2A; the complex of BMPR1A + ACVR2B; the complex of BMPR1A + BMPR2; the complex of ACVR2A + BMPR1B; the complex of BMPR1B + ACVR2B; the complex of BMPR2 + BMPR1B
* GDF6 -> the complex of BMPR1A + ACVR2A; the complex of BMPR1A + ACVR2B; the complex of BMPR1A + BMPR2; the complex of ACVR2A + BMPR1B; the complex of BMPR1B + ACVR2B; the complex of BMPR2 + BMPR1B
* CCL17 -> CCR4
* CCL22 -> CCR4
* CCL5 -> CCR4; 119037678 [CCR5]; CCR3/119046948 [CCR3]; CCR1
* 119052817 [PF4]/119061550 [PF4] -> CXCR3
* CXCL9 -> CXCR3
* CXCL10 -> CXCR3
* CXCL11 -> CXCR3
* IL9 -> the complex of IL9R + IL2RG
* IL15 -> the complex of IL15RA + IL2RG + IL2RB
* IL21 -> the complex of IL21R + IL2RG
* IL27/EBI3 -> the complex of IL27RA + IL6ST
* IL31 -> the complex of IL31RA + OSMR
* IL1A -> the complex of IL1RAP + IL1R1/119047921 [IL1R1]; IL1R2
* IL1B/119045049 [IL1B] -> the complex of IL1RAP + IL1R1/119047921 [IL1R1]; IL1R2
* IL1RN -> IL1R2
* IL1RN -| the complex of IL1RAP + IL1R1/119047921 [IL1R1]
* IL36RN -> the complex of IL1RAP + IL36R
* TNFSF15 -> TNFRSF6B; TNFRSF25
* TNFSF10 -> 119041884 [TNFRSF10A_B]/119054722 [TNFRSF10A_B]
* GDF2 is linked to the complex of ACVRL1 + ACVR2A and the complex of ACVRL1 + BMPR2 (relation type not given)
* BMP10 is linked to the complex of ACVRL1 + ACVR2A and the complex of ACVRL1 + BMPR2 (relation type not given)
* INHA is linked to ACVR2A and ACVR2B (relation type not given)
* BMP3 is linked to ACVR2B (relation type not given)
* GDF7 -> the complex of BMPR1A + ACVR2A; the complex of BMPR1A + ACVR2B; the complex of BMPR1A + BMPR2; the complex of ACVR2A + BMPR1B; the complex of BMPR1B + ACVR2B; the complex of BMPR2 + BMPR1B
* BMP15 -> the complex of BMPR2 + BMPR1B
* 119061590 [CCL3]/119062643 [CCL3] -> CCR1
* 119065295 [CCL8] -> 119037678 [CCR5]; ACKR4; CCR2; CCR1
* CXCL13 -> CXCR3; CXCR5/119047819 [CXCR5]
* CXCL12 -> CXCR4; ACKR3
* CXCL16 -> CXCR6
* IL3 -> the complex of IL3RA + CSF2RB
* CLCF1 -> the complex of CNTFR + LIFR + IL6ST
* CNTF -> the complex of CNTFR + LIFR + IL6ST
* CTF1/119041158 [CTF2] -> the complex of LIFR + IL6ST
* LIF -> the complex of LIFR + IL6ST
* 119052764 [IL36B] -> the complex of IL1RAP + IL36R
* IL38 -> the complex of IL1RAP + IL36R
* IL37 -> the complex of IL18RAP + IL18R1
* IL18 -> the complex of IL18RAP + IL18R1
* EDA -> EDAR
* EDA -> EDA2R
* NGF -> NGFR
* GDF10 is linked to the complex of ACVR1B + ACVR2A (relation type not given)
* GDF11 is linked to the complex of TGFBR1 + ACVR2A, the complex of TGFBR1 + ACVR2B, the complex of ACVR1B + ACVR2A and the complex of ACVR1B + ACVR2B (relation type not given)
* CCL16 -> CCR1
* 119052155 [CCL15_23] -> CCR1
* 119052155 [CCL15_23] -> CCR3/119046948 [CCR3]
* IL5 -> the complex of IL5RA + CSF2RB
* CSF2 -> the complex of CSF2RB + CSF2RA/119045499 [CSF2RA]
* IL4 -> IL13RA1; IL13RA2
* OSM -> the complex of LIFR + IL6ST
* OSM -> the complex of OSMR + IL6ST
* IL17A -> the complex of IL17RA + IL17RC
* IL33 -> the complex of IL33R + IL1RAP
* TNFSF11 -> TNFRSF11B; TNFRSF11A
* TNFSF12 -> TNFRSF12A
* CD70 -> CD27
* TNFSF8 -> TNFRSF8
* INHBA is linked to the complex of ACVR1B + ACVR2A and the complex of ACVR1B + ACVR2B (relation type not given)
* INHBB is linked to the complex of ACVR1B + ACVR2A, the complex of ACVR1B + ACVR2B, the complex of ACVR1C + ACVR2A and the complex of ACVR1C + ACVR2B (relation type not given)
* GDF1 is linked to the complex of ACVR1B + ACVR2A, the complex of ACVR1B + ACVR2B, the complex of ACVR1C + ACVR2A and the complex of ACVR1C + ACVR2B (relation type not given)
* GDF3 is linked to the complex of ACVR1B + ACVR2A, the complex of ACVR1B + ACVR2B, the complex of ACVR1C + ACVR2A and the complex of ACVR1C + ACVR2B (relation type not given)
* NODAL is linked to the complex of ACVR1B + ACVR2A, the complex of ACVR1B + ACVR2B, the complex of ACVR1C + ACVR2A and the complex of ACVR1C + ACVR2B (relation type not given)
* MSTN -> the complex of TGFBR1 + ACVR2B; the complex of ACVR1B + ACVR2B
* BMP5 -> the complex of ACVR2A + ACVR1; the complex of ACVR1 + ACVR2B; the complex of BMPR2 + ACVR1; the complex of BMPR1A + ACVR2A; the complex of BMPR1A + ACVR2B; the complex of BMPR1A + BMPR2; the complex of BMPR1B + ACVR2A; the complex of BMPR1B + ACVR2B; the complex of BMPR2 + BMPR1B
* BMP6 -> the complex of ACVR2A + ACVR1; the complex of ACVR1 + ACVR2B; the complex of BMPR2 + ACVR1; the complex of BMPR1A + ACVR2A; the complex of BMPR1A + ACVR2B; the complex of BMPR1A + BMPR2; the complex of BMPR1B + ACVR2A; the complex of BMPR1B + ACVR2B; the complex of BMPR2 + BMPR1B
* BMP7 -> the complex of ACVR2A + ACVR1; the complex of ACVR1 + ACVR2B; the complex of BMPR2 + ACVR1; the complex of BMPR1A + ACVR2A; the complex of BMPR1A + ACVR2B; the complex of BMPR1A + BMPR2; the complex of BMPR1B + ACVR2A; the complex of BMPR1B + ACVR2B; the complex of BMPR2 + BMPR1B
* 119052504 [BMP8] -> the complex of ACVR2A + ACVR1; the complex of ACVR1 + ACVR2B; the complex of BMPR2 + ACVR1; the complex of BMPR1A + ACVR2A; the complex of BMPR1A + ACVR2B; the complex of BMPR1A + BMPR2; the complex of BMPR1B + ACVR2A; the complex of BMPR1B + ACVR2B; the complex of BMPR2 + BMPR1B
* 119036306 [CCL2] -> CCR2
* 119065321 [CCL11] -> CCR3/119046948 [CCR3]
* 119044654 [CCL26] -> CCR3/119046948 [CCR3]
* 119065366 [XCL] -> XCR1
* IL13 -> IL13RA1; IL13RA2
* IL10 -> the complex of IL10RB + IL10RA
* IL19 -> the complex of IL20RA + IL20RB
* IL17F -> the complex of IL17RA + IL17RC
* IL17B -> IL17RB
* IL17C -> IL17RE
* CD40LG -> CD40
* TNFSF9 -> TNFRSF9
* TNFSF4 -> TNFRSF4
* TNFSF18 -> TNFRSF18
* GDF9 is linked to the complex of ACVR1B + BMPR2 (relation type not given)
* CCL27/119053831 [CCL27] -> CCR2; CCR3/119046948 [CCR3]; CCR10
* CCL28 -> CCR3/119046948 [CCR3]; CCR10
* CCL20 -> CCR6
* CX3CL1 -> CX3CR1
* EPO -> EPOR
* GH1/119035949 [GH]/119035950 [GH] -> GHR
* PRL -> PRLR
* THPO -> MPL
* IL20 -> the complex of IL20RA + IL20RB; the complex of IL22RA1 + IL20RB
* IL24 -> the complex of IL20RA + IL20RB; the complex of IL22RA1 + IL20RB
* IL22 -> the complex of IL10RB + IL22RA1
* IL26 -> the complex of IL20RA + IL10RB
* IL25 -> the complex of IL17RB + IL17RA
* IL16 -> CD4
* TNFSF13 -> TNFRSF17; TNFRSF13B
* TNFSF13B -> TNFRSF17; TNFRSF13B; TNFRSF13C
* AMH is linked to the complex of ACVR1 + AMHR2 and the complex of BMPR1A + AMHR2 (relation type not given)
* CSF3 -> CSF3R
* LEP -> LEPR
* 119037100 [IFNL2_3] group (119037100 [IFNL2_3], 119040747 [IFNL2_3], 119040755 [IFNL2_3], 119046974 [IFNL2_3]) -> the complex of IL10RB + IFNLR1
* 119039941 [IFNL1] -> the complex of IL10RB + IFNLR1
* IL34 -> CSF1R
* CSF1 -> CSF1R

## Genes
* CCL1 (119065310): C-C motif chemokine 1 [K05514]
* CCL25 (119059312): C-C motif chemokine 25 [K13072]
* CCL19 (119053844): C-C motif chemokine 19 [K05512]
* CCL21 (119053843): C-C motif chemokine 21 [K16062]
* 119061590: C-C motif chemokine 3-like [K05408]
* 119062643: C-C motif chemokine 3-like [K05408]
* 119061559: C-C motif chemokine 4-like [K12964]
* 119061574: C-C motif chemokine 4 [K12964]
* 119062572: C-C motif chemokine 4 [K12964]
* CCL17 (119046480): C-C motif chemokine 17 [K21083]
* CCL22 (119046481): C-C motif chemokine 22 [K21095]
* CCL5 (119065296): C-C motif chemokine 5 [K12499]
* 119065295: C-C motif chemokine 8-like [K16596]
* CCL16 (119065331): C-C motif chemokine 16 [K21093]
* 119052155: C-C motif chemokine 15-like [K05511]
* 119036306: monocyte chemotactic protein 1B-like isoform X1 [K14624]
* 119065321: eotaxin-like [K16597]
* 119044654: C-C motif chemokine 26-like [K21096]
* CCL27 (119053830): LOW QUALITY PROTEIN: C-C motif chemokine 27 [K16598]
* 119053831: uncharacterized protein LOC119053831 [K16598]
* CCL28 (119063198): C-C motif chemokine 28 [K05513]
* CCL20 (119044749): C-C motif chemokine 20 isoform X1 [K14625]
* 119059310: growth-regulated protein homolog gamma-like [K05505]
* 119052818: growth-regulated protein homolog isoform X1 [K05505]
* CXCL8 (119052814): interleukin-8 [K10030]
* 119052819: C-X-C motif chemokine 15-like [K10030]
* 119052841: platelet basic protein-like isoform X1 [K05506, K10029]
* 119052817: platelet factor 4-like isoform X1 [K05407]
* 119061550: platelet factor 4-like isoform X1 [K05407]
* CXCL9 (119052837): C-X-C motif chemokine 9 [K05416]
* CXCL10 (119052834): C-X-C motif chemokine 10 [K12671]
* CXCL11 (119052833): C-X-C motif chemokine 11 [K12672]
* CXCL13 (119050648): C-X-C motif chemokine 13 [K10032]
* CXCL12 (119044080): stromal cell-derived factor 1 isoform X1 [K10031]
* CXCL16 (119043200): C-X-C motif chemokine 16 [K10035]
* CXCL14 (119044164): C-X-C motif chemokine 14 [K10033]
* 119065366: lymphotactin-like [K05507]
* CX3CL1 (119046385): fractalkine [K05508]
* IL2 (119037638): interleukin-2 [K05429]
* IL4 (119037707): interleukin-4 [K05430]
* IL7 (119052729): interleukin-7 isoform X1 [K05431]
* IL9 (119044156): interleukin-9 [K05432]
* IL15 (119034905): interleukin-15 [K05433]
* IL21 (119037587): interleukin-21 [K05434]
* IL3 (119037702): interleukin-3 [K04736]
* IL5 (119037705): LOW QUALITY PROTEIN: interleukin-5 [K05428]
* CSF2 (119037675): granulocyte-macrophage colony-stimulating factor [K05427]
* IL13 (119037706): interleukin-13 [K05435]
* EPO (119041558): erythropoietin isoform X1 [K05437]
* 119035949: chorionic somatomammotropin hormone 1-like [K05438]
* 119035950: chorionic somatomammotropin hormone 2-like [K05438]
* GH1 (119036309): somatotropin [K05438]
* PRL (119038724): prolactin [K05439]
* THPO (119056464): thrombopoietin isoform X1 [K06854]
* CSF3 (119045742): granulocyte colony-stimulating factor [K05423]
* LEP (119065641): leptin isoform X1 [K05424]
* IL6 (119042560): interleukin-6 isoform X1 [K05405]
* IL11 (119059955): interleukin-11 isoform X1 [K05417]
* IL12B (119054378): interleukin-12 subunit beta [K05425]
* IL23A (119040315): interleukin-23 subunit alpha [K05426]
* IL27 (119040950): interleukin-27 subunit alpha isoform X2 [K22629]
* EBI3 (119063797): interleukin-27 subunit beta isoform X1 [K24476]
* IL31 (119060708): interleukin-31 [K22631]
* CLCF1 (119041838): cardiotrophin-like cytokine factor 1 isoform X1 [K05421]
* CNTF (119058872): ciliary neurotrophic factor [K05420]
* CTF1 (119041155): cardiotrophin-1 [K05422]
* 119041158: cardiotrophin 2 [K24382]
* LIF (119055186): leukemia inhibitory factor [K05419]
* OSM (119055184): oncostatin-M [K05418]
* IL10 (119056783): interleukin-10 [K05443]
* IL19 (119056787): interleukin-19 [K05444]
* IL20 (119056802): interleukin-20 [K22667]
* IL24 (119056825): interleukin-24 [K22668]
* IL22 (119040193): interleukin-22 [K05445]
* IL26 (119040192): interleukin-26 [K05446]
* 119037100: interferon lambda 2/3 [K22669]
* 119040747: interferon lambda 2/3 [K22669]
* 119040755: interferon lambda 2/3 [K22669]
* 119046974: interferon lambda-3-like [K22669]
* 119039941: interferon lambda 1 [K05447]
* 119058844: interferon alpha [K05414]
* 119045866: interferon alpha-7 [K05414]
* 119045867: interferon alpha-4 [K05414]
* 119056303: interferon alpha [K05414]
* 119049818: interferon alpha [K05414]
* IFNB1 (119055662): interferon beta [K05415]
* 119043283: interferon omega [K05440]
* 119056300: interferon omega [K05440]
* 119049817: interferon omega-2-like [K05440]
* 119049820: interferon omega [K05440]
* IFNK (119053796): interferon kappa [K05441]
* IFNE (119058841): LOW QUALITY PROTEIN: interferon epsilon [K05442]
* IFNG (119042309): interferon gamma [K04687]
* IL1A (119065843): interleukin-1 alpha [K04383]
* 119045049: interleukin-1 beta-like [K04519]
* IL1B (119065847): interleukin-1 beta [K04519]
* IL1RN (119052767): interleukin-1 receptor antagonist protein [K05481]
* IL36RN (119052759): interleukin-36 receptor antagonist protein [K05483]
* 119052764: interleukin-36 beta-like [K05486]
* IL38 (119052760): interleukin-1 family member 10 [K05488]
* IL37 (119052758): interleukin-37 [K05485]
* IL18 (119056534): interleukin-18 [K05482]
* IL33 (119057841): interleukin-33 isoform X1 [K12967]
* IL17A (119059740): interleukin-17A isoform X2 [K05489]
* IL17F (119059756): interleukin-17F [K05494]
* IL17B (119061348): interleukin-17B [K05490]
* IL17C (119047114): interleukin-17C [K05491]
* IL17D (119058389): interleukin-17D [K05492]
* 119058393: interleukin-17D-like [K05492]
* 119058420: interleukin-17D-like [K05492]
* IL25 (119037320): interleukin-25 [K05493]
* IL16 (119063077): pro-interleukin-16 [K22628]
* IL34 (119055869): interleukin-34 isoform X1 [K22633]
* CSF1 (119054540): macrophage colony-stimulating factor 1 isoform X1 [K05453]
* TNF (119053704): tumor necrosis factor isoform X1 [K03156]
* LTA (119053713): lymphotoxin-alpha isoform X1 [K05468]
* LTB (119053709): lymphotoxin-beta isoform X1 [K03157]
* TNFSF14 (119063817): tumor necrosis factor ligand superfamily member 14 [K05477]
* FASLG (119065454): tumor necrosis factor ligand superfamily member 6 [K04389]
* TNFSF15 (119044903): tumor necrosis factor ligand superfamily member 15 [K05478]
* TNFSF10 (119043451): tumor necrosis factor ligand superfamily member 10 [K04721]
* EDA (119040219): ectodysplasin-A isoform X1 [K05480]
* NGF (119041752): beta-nerve growth factor [K02582]
* TNFSF11 (119042868): tumor necrosis factor ligand superfamily member 11 [K05473]
* TNFSF12 (119053545): tumor necrosis factor ligand superfamily member 12-like isoform X1 [K05474]
* CD70 (119063809): CD70 antigen [K05470]
* TNFSF8 (119044901): tumor necrosis factor ligand superfamily member 8 [K05471]
* CD40LG (119058100): CD40 ligand [K03161]
* TNFSF9 (119063769): tumor necrosis factor ligand superfamily member 9 [K05472]
* TNFSF4 (119065392): tumor necrosis factor ligand superfamily member 4 [K05469]
* TNFSF18 (119065442): tumor necrosis factor ligand superfamily member 18 [K05479]
* TNFSF13 (119053546): tumor necrosis factor ligand superfamily member 13 [K05475]
* TNFSF13B (119042870): tumor necrosis factor ligand superfamily member 13B [K05476]
* TGFB1 (119058462): transforming growth factor beta-1 proprotein [K13375]
* TGFB2 (119045813): transforming growth factor beta-2 proprotein isoform X1 [K13376]
* TGFB3 (119049266): transforming growth factor beta-3 proprotein [K13377]
* GDF15 (119046840): growth/differentiation factor 15 [K05504]
* GDF2 (119058952): growth/differentiation factor 2 [K05503]
* BMP10 (119038422): bone morphogenetic protein 10 [K22670]
* INHA (119047924): inhibin alpha chain [K05500]
* BMP3 (119057002): bone morphogenetic protein 3 [K05496]
* GDF10 (119058940): growth/differentiation factor 10 [K22674]
* GDF11 (119048533): growth/differentiation factor 11 isoform X1 [K22679]
* MSTN (119062118): growth/differentiation factor 8 [K05497]
* INHBA (119058040): inhibin beta A chain [K04667]
* INHBB (119050047): inhibin beta B chain [K22687]
* GDF1 (119046857): embryonic growth/differentiation factor 1 [K05495]
* GDF3 (119065716): growth/differentiation factor 3 [K22672]
* NODAL (119038090): nodal homolog [K04666]
* GDF9 (119037667): growth/differentiation factor 9 [K22673]
* INHBC (119035679): inhibin beta C chain [K22688]
* INHBE (119035678): inhibin beta E chain isoform X1 [K22689]
* AMH (119043784): muellerian-inhibiting factor [K04665]
* BMP2 (119051190): bone morphogenetic protein 2 [K21283]
* BMP4 (119057110): bone morphogenetic protein 4 isoform X1 [K04662]
* GDF5 (119063345): growth/differentiation factor 5 [K04664]
* GDF6 (119038547): growth/differentiation factor 6 [K20012]
* GDF7 (119054018): growth/differentiation factor 7 [K20013]
* BMP15 (119059343): bone morphogenetic protein 15 [K05498]
* BMP5 (119054237): bone morphogenetic protein 5 [K04663]
* BMP6 (119046618): bone morphogenetic protein 6 [K16620]
* BMP7 (119040640): bone morphogenetic protein 7 [K16621]
* 119052504: bone morphogenetic protein 8A-like [K16622]
* CCR8 (119051497): C-C chemokine receptor type 8 [K04183]
* CCR9 (119037585): C-C chemokine receptor type 9 [K04184]
* ACKR4 (119048286): atypical chemokine receptor 4 [K04186]
* CCR7 (119037544): C-C chemokine receptor type 7 [K04182]
* CCR4 (119051424): C-C chemokine receptor type 4 [K04179]
* 119037678: C-C chemokine receptor type 5-like [K04180]
* CCR3 (119037657): C-C chemokine receptor type 3-like [K04178]
* 119046948: C-C chemokine receptor type 3-like [K04178]
* CCR2 (119037669): C-C chemokine receptor type 2 [K04177]
* CCR1 (119037648): C-C chemokine receptor type 1-like [K04176]
* CCR10 (119051987): C-C chemokine receptor type 10 [K04185]
* CCR6 (119035006): C-C chemokine receptor type 6 [K04181]
* CXCR1 (119039546): C-X-C chemokine receptor type 1 [K04175]
* 119039529: C-X-C chemokine receptor type 2-like [K05050]
* CXCR3 (119035373): C-X-C chemokine receptor type 3 [K04188]
* 119047819: C-X-C chemokine receptor type 5 [K04190]
* CXCR5 (119050757): C-X-C chemokine receptor type 5 [K04190]
* CXCR4 (119049942): C-X-C chemokine receptor type 4 [K04189]
* ACKR3 (119061067): atypical chemokine receptor 3 [K04304]
* CXCR6 (119037621): C-X-C chemokine receptor type 6 isoform X1 [K04191]
* XCR1 (119037642): chemokine XC receptor 1 [K04193]
* CX3CR1 (119051529): CX3C chemokine receptor 1 [K04192]
* IL2RA (119048017): interleukin-2 receptor subunit alpha isoform X1 [K05068]
* IL2RB (119060429): interleukin-2 receptor subunit beta [K05069]
* IL2RG (119035395): cytokine receptor common subunit gamma isoform X1 [K05070]
* IL7R (119036993): interleukin-7 receptor subunit alpha isoform X1 [K05072]
* IL9R (119058278): interleukin-9 receptor [K05073]
* IL15RA (119048019): interleukin-15 receptor subunit alpha isoform X1 [K05074]
* IL21R (119045347): interleukin-21 receptor isoform X1 [K05075]
* CRLF2 (119045508): cytokine receptor-like factor 2 [K05078]
* IL3RA (119045748): interleukin-3 receptor subunit alpha isoform X1 [K04737]
* CSF2RB (119060312): cytokine receptor common subunit beta [K04738]
* IL5RA (119036655): interleukin-5 receptor subunit alpha [K05067]
* 119045499: granulocyte-macrophage colony-stimulating factor receptor subunit alpha-like [K05066]
* CSF2RA (119045760): granulocyte-macrophage colony-stimulating factor receptor subunit alpha isoform X2 [K05066]
* IL13RA1 (119049860): interleukin-13 receptor subunit alpha-1 [K05076]
* IL13RA2 (119034538): interleukin-13 receptor subunit alpha-2 [K05077]
* EPOR (119038871): erythropoietin receptor [K05079]
* GHR (119044242): growth hormone receptor isoform X3 [K05080]
* PRLR (119037020): prolactin receptor isoform X1 [K05081]
* MPL (119052322): thrombopoietin receptor isoform X1 [K05082]
* CSF3R (119052448): granulocyte colony-stimulating factor receptor isoform X1 [K05061]
* LEPR (119063534): leptin receptor isoform X1 [K05062]
* IL6R (119061811): interleukin-6 receptor subunit alpha isoform X1 [K05055]
* IL6ST (119049182): interleukin-6 receptor subunit beta [K05060]
* GALT (119053829): galactose-1-phosphate uridylyltransferase isoform X1 [K05056]
* IL12RB1 (119046827): interleukin-12 receptor subunit beta-1 isoform X1 [K05063]
* IL12RB2 (119063512): interleukin-12 receptor subunit beta-2 isoform X1 [K05064]
* IL23R (119063530): interleukin-23 receptor [K05065]
* IL27RA (119049688): interleukin-27 receptor subunit alpha isoform X1 [K19598]
* IL31RA (119049190): interleukin-31 receptor subunit alpha [K22630]
* CNTFR (119053846): ciliary neurotrophic factor receptor subunit alpha isoform X1 [K05059]
* LIFR (119037004): leukemia inhibitory factor receptor isoform X2 [K05058]
* OSMR (119044237): oncostatin-M-specific receptor subunit beta isoform X1 [K05057]
* IL10RA (119050769): interleukin-10 receptor subunit alpha isoform X1 [K05134]
* IL10RB (119035736): interleukin-10 receptor subunit beta isoform X1 [K05135]
* IL20RA (119051856): interleukin-20 receptor subunit alpha isoform X1 [K05136]
* IL20RB (119044773): interleukin-20 receptor subunit beta [K05137]
* IL22RA1 (119042227): interleukin-22 receptor subunit alpha-1 [K05138]
* IFNLR1 (119042228): interferon lambda receptor 1 isoform X2 [K05140]
* IFNAR1 (119035720): interferon alpha/beta receptor 1 isoform X1 [K05130]
* IFNAR2 (119035719): interferon alpha/beta receptor 2 isoform X1 [K05131]
* IFNGR1 (119051850): interferon gamma receptor 1 [K05132]
* IFNGR2 (119035735): interferon gamma receptor 2 [K05133]
* IL1R1 (119047918): interleukin-1 receptor type 1 [K04386]
* 119047921: interleukin-1 receptor type 1-like [K04386]
* IL1RAP (119039100): interleukin-1 receptor accessory protein isoform X1 [K04723]
* IL1R2 (119051894): interleukin-1 receptor type 2 isoform X1 [K04387]
* IL36R (119047917): LOW QUALITY PROTEIN: interleukin-1 receptor-like 2 [K05172]
* IL18R1 (119047914): interleukin-18 receptor 1 isoform X5 [K05173]
* IL18RAP (119047913): interleukin-18 receptor accessory protein isoform X1 [K05174]
* IL33R (119047915): interleukin-1 receptor-like 1 [K05171]
* IL17RA (119044381): interleukin-17 receptor A isoform X1 [K05164]
* IL17RC (119041435): interleukin-17 receptor C isoform X1 [K05166]
* IL17RB (119041390): interleukin-17 receptor B isoform X1 [K05165]
* IL17RE (119041456): interleukin-17 receptor E [K05168]
* CD4 (119060419): T-cell surface glycoprotein CD4 [K06454]
* CSF1R (119061405): macrophage colony-stimulating factor 1 receptor isoform X1 [K05090; EC 2.7.10.1]
* TNFRSF1A (119060225): tumor necrosis factor receptor superfamily member 1A isoform X1 [K03158]
* TNFRSF1B (119064091): tumor necrosis factor receptor superfamily member 1B [K05141]
* LTBR (119060191): tumor necrosis factor receptor superfamily member 3 [K03159]
* TNFRSF14 (119050575): tumor necrosis factor receptor superfamily member 14 isoform X1 [K05152]
* TNFRSF6B (119055301): tumor necrosis factor receptor superfamily member 6B [K05143]
* FAS (119057762): tumor necrosis factor receptor superfamily member 6 isoform X1 [K04390]
* TNFRSF25 (119055941): tumor necrosis factor receptor superfamily member 25 [K05160]
* 119041884: tumor necrosis factor receptor superfamily member 10A/B [K04722]
* 119054722: tumor necrosis factor receptor superfamily member 10A-like [K04722]
* TNFRSF21 (119047179): tumor necrosis factor receptor superfamily member 21 [K05157]
* EDAR (119044128): tumor necrosis factor receptor superfamily member EDAR [K05162]
* EDA2R (119042072): tumor necrosis factor receptor superfamily member 27 [K05163]
* NGFR (119052652): tumor necrosis factor receptor superfamily member 16 [K02583]
* TNFRSF11B (119051827): tumor necrosis factor receptor superfamily member 11B [K05148]
* TNFRSF11A (119057577): tumor necrosis factor receptor superfamily member 11A isoform X1 [K05147]
* TNFRSF12A (119056250): tumor necrosis factor receptor superfamily member 12A [K05149]
* CD27 (119060251): CD27 antigen isoform X1 [K05144]
* TNFRSF8 (119064137): tumor necrosis factor receptor superfamily member 8 [K05145]
* CD40 (119063314): tumor necrosis factor receptor superfamily member 5 isoform X1 [K03160]
* TNFRSF9 (119055927): tumor necrosis factor receptor superfamily member 9 [K05146]
* TNFRSF4 (119050564): tumor necrosis factor receptor superfamily member 4 isoform X1 [K05142]
* TNFRSF18 (119050595): tumor necrosis factor receptor superfamily member 18 [K05154]
* TNFRSF17 (119053572): tumor necrosis factor receptor superfamily member 17 [K05153]
* TNFRSF13B (119062284): tumor necrosis factor receptor superfamily member 13B [K05150]
* TNFRSF13C (119060518): tumor necrosis factor receptor superfamily member 13C [K05151]
* TNFRSF19 (119037150): tumor necrosis factor receptor superfamily member 19 [K05155]
* RELT (119051734): tumor necrosis factor receptor superfamily member 19L isoform X1 [K05156]
* RELL2 (119051059): RELT-like protein 2 isoform X1 [K26541]
* RELL1 (119039701): RELT-like protein 1 [K26541]
* TGFBR1 (119045935): LOW QUALITY PROTEIN: TGF-beta receptor type-1 [K04674; EC 2.7.11.30]
* TGFBR2 (119039725): TGF-beta receptor type-2 isoform X1 [K04388; EC 2.7.11.30]
* ACVRL1 (119043369): serine/threonine-protein kinase receptor R3 isoform X1 [K13594; EC 2.7.11.30]
* ACVR2A (119065590): activin receptor type-2A [K04670; EC 2.7.11.30]
* BMPR2 (119055277): bone morphogenetic protein receptor type-2 isoform X1 [K04671; EC 2.7.11.30]
* ACVR2B (119051549): activin receptor type-2B isoform X1 [K13596; EC 2.7.11.30]
* ACVR1B (119043374): activin receptor type-1B isoform X1 [K13567; EC 2.7.11.30]
* ACVR1C (119044110): activin receptor type-1C isoform X1 [K13568; EC 2.7.11.30]
* ACVR1 (119044109): activin receptor type-1 [K04675; EC 2.7.11.30]
* AMHR2 (119043518): anti-Muellerian hormone type-2 receptor [K04672; EC 2.7.11.30]
* BMPR1A (119062395): bone morphogenetic protein receptor type-1A [K04673; EC 2.7.11.30]
* BMPR1B (119045406): bone morphogenetic protein receptor type-1B isoform X1 [K13578; EC 2.7.11.30]
